Fatty acid biosynthesis in Arenibacter nanhaiticus

Class: Lipid metabolism. Proteins placed by automatic annotation (unreviewed entries).

Member: enoyl-[acyl-carrier-protein] reductase (NADH) (EC 1.3.1.9); trans-2-enoyl-CoA reductase (NAD(+)) (EC 1.3.1.44). Genes: fabV (SAMN04487911_107112, A0A1M6EZ66)
  a 2,3-saturated acyl-[ACP] + NAD(+) = a (2E)-enoyl-[ACP] + NADH + H(+) [RHEA:10240]
  a 2,3-saturated acyl-CoA + NAD(+) = a (2E)-enoyl-CoA + NADH + H(+) [RHEA:18177]
Member: beta-ketoacyl-[acyl-carrier-protein] synthase III (EC 2.3.1.180). Genes: fabH (SAMN04487911_10451, A0A1M6CUE1), fabH (SAMN04487911_11718, A0A1M6IBV9)
  malonyl-[ACP] + acetyl-CoA + H(+) = 3-oxobutanoyl-[ACP] + CO2 + CoA [RHEA:12080]
Member: 3-oxoacyl-[acyl-carrier-protein] reductase (EC 1.1.1.100). Genes: SAMN04487911_109114 (A0A1M6FWZ8)
  a (3R)-hydroxyacyl-[ACP] + NADP(+) = a 3-oxoacyl-[ACP] + NADPH + H(+) [RHEA:17397]
Member: beta-ketoacyl-[acyl-carrier-protein] synthase I (EC 2.3.1.41); beta-ketoacyl-[acyl-carrier-protein] synthase II (EC 2.3.1.179). Genes: SAMN04487911_10497 (A0A1M6CY58)
  a fatty acyl-[ACP] + malonyl-[ACP] + H(+) = a 3-oxoacyl-[ACP] + holo-[ACP] + CO2 [RHEA:22836]
  (9Z)-hexadecenoyl-[ACP] + malonyl-[ACP] + H(+) = 3-oxo-(11Z)-octadecenoyl-[ACP] + holo-[ACP] + CO2 [RHEA:55040]
Other members. Genes: SAMN04487911_10452 (A0A1M6CU91), acpP (SAMN04487911_10496, A0A1M6CYI2)
